Organism: Chondrus crispus
Source: MapMan bin assignment (Mercator4 X4, Ensembl Plants 39)

Genes assigned to this bin (1):
- CHC_T00007660001 (hypothetical protein)

MapMan bin: RNA processing > RNA modification > rRNA/tRNA methylation > TRM61-TRM6 tRNA adenosine-methyltransferase complex > TRM61 component
Identifier: 16.7.7.7.1
Parent bin: RNA processing > RNA modification > rRNA/tRNA methylation > TRM61-TRM6 tRNA adenosine-methyltransferase complex
